Organism: Mycetocola zhujimingii. Proteins placed by automatic annotation (unreviewed entries).

Sub-pathway: L-serine from 3-phospho-D-glycerate
Step 1 of 3: phosphoglycerate dehydrogenase (EC 1.1.1.95); 2-oxoglutarate reductase (EC 1.1.1.399). Genes: DF223_03180 (A0A2U1THI1)
  (2R)-3-phosphoglycerate + NAD(+) = 3-phosphooxypyruvate + NADH + H(+) [RHEA:12641]
  (R)-2-hydroxyglutarate + NAD(+) = 2-oxoglutarate + NADH + H(+) [RHEA:49612]
Step 2 of 3: phosphoserine transaminase (EC 2.6.1.52). Genes: DF223_08015 (A0A2U1TDE8)
  O-phospho-L-serine + 2-oxoglutarate = 3-phosphooxypyruvate + L-glutamate [RHEA:14329]
  4-(phosphooxy)-L-threonine + 2-oxoglutarate = (R)-3-hydroxy-2-oxo-4-phosphooxybutanoate + L-glutamate [RHEA:16573]
Step 3 of 3: phosphoserine phosphatase (EC 3.1.3.3). Genes: serB (DF223_00720, A0A2U1TIB7)
  O-phospho-L-serine + H2O = L-serine + phosphate [RHEA:21208]
  O-phospho-D-serine + H2O = D-serine + phosphate [RHEA:24873]

Pathway: L-serine biosynthesis (amino-acid biosynthesis) in Mycetocola zhujimingii.
